Organism: Citricoccus muralis. Proteins placed by automatic annotation (unreviewed entries).

Member: purine-nucleoside phosphorylase (EC 2.4.2.1). Genes: C8E99_0208 (A0A3D9L7V8)
  a purine 2'-deoxy-D-ribonucleoside + phosphate = a purine nucleobase + 2-deoxy-alpha-D-ribose 1-phosphate [RHEA:36431]

Pathway: purine nucleoside salvage (purine metabolism) in Citricoccus muralis.
